Pantothenate/CoA biosynthesis in Desulfurella acetivorans A63

Genome GCA_000517565.1 (Campylobacterota); 7 of 13 orthologous groups present.

- PanB, Ketopantoate hydroxymethyltransferase (COG0413; EC 2.1.2.11): DESACE_06095 (AHF97219.1, 264 aa)
  (6R)-5,10-methylene-5,6,7,8-tetrahydrofolate + 3-methyl-2-oxobutanoate + H2O = 2-dehydropantoate + (6S)-5,6,7,8-tetrahydrofolate
- PanE, Ketopantoate reductase (COG1893; EC 1.1.1.169): DESACE_02630 (AHF97770.1, 294 aa)
  (R)-pantoate + NADP(+) = 2-dehydropantoate + NADPH + H(+)
- PanD, Aspartate 1-decarboxylase (COG0853; EC 4.1.1.11): DESACE_06085 (AHF97217.1, 121 aa)
  L-aspartate + H(+) = beta-alanine + CO2
- PanC, Pantothenate synthetase (pantoate--beta-alanine ligase, AMP-forming) (COG0414; EC 6.3.2.1): DESACE_06090 (AHF97218.1, 281 aa)
  (R)-pantoate + beta-alanine + ATP = (R)-pantothenate + AMP + diphosphate + H(+)
- CoaBC, Phosphopantothenoylcysteine synthetase (COG0452; EC 4.1.1.36;EC 6.3.2.5): DESACE_03575 (AHF96912.1, 395 aa)
  N-[(R)-4-phosphopantothenoyl]-L-cysteine + H(+) = (R)-4'-phosphopantetheine + CO2; (R)-4'-phosphopantothenate + L-cysteine + CTP = N-[(R)-4-phosphopantothenoyl]-L-cysteine + CMP + diphosphate + H(+)
- CoaD, Phosphopantetheine adenylyltransferase (COG0669; EC 2.7.7.3): DESACE_09020 (AHF97559.1, 167 aa)
  (R)-4'-phosphopantetheine + ATP + H(+) = 3'-dephospho-CoA + diphosphate
- CoaE, Dephospho-CoA kinase (COG0237; EC 2.7.1.24): DESACE_02485 (AHF96789.1, 201 aa)
  3'-dephospho-CoA + ATP = ADP + CoA + H(+)
Not found in this genome: GadA (COG0076), aPPS (COG1701), CoaA (COG1072), PanK (COG5146), PoK (COG1829), CAB4 (COG1019)
